XMP biosynthesis via salvage pathway in Alkalihalobacillus alcalophilus ATCC 27647 = CGMCC 1.3604

Class: Purine metabolism. Proteins placed by automatic annotation (unreviewed entries).

Sub-pathway: XMP from xanthine
Step 1 of 1: xanthine phosphoribosyltransferase (EC 2.4.2.22). Genes: xpt (BALCAV_0212300, A0A094YUC3)
  XMP + diphosphate = xanthine + 5-phospho-alpha-D-ribose 1-diphosphate [RHEA:10800]
